PWY-8443 in Hypericibacter adhaerens
Subsystem of Hypericibacter-adhaerens (paromita98/RECONSTRUCTION-OF-GENOME-SCALE-METABOLIC-MODEL), a genome-scale metabolic model of Hypericibacter adhaerens. It holds 3 reactions and 2 genes.

1. L-serine ammonia-lyase (rxn00165_c0), EC 4.3.1.17, 4.2.1.13
   L-Serine → Pyruvate + NH3  (cytosol)
   Genes: NZ_CP042582_1_2004512_2003568

2. alanine racemase (rxn00283_c0), EC 5.1.1.10, 5.1.1.1
   L-Alanine ⇌ D-Alanine  (cytosol)
   Genes: NZ_CP042582_1_3505806_3506873

3. L-threonine ammonia-lyase (2-oxobutanoate-forming) (rxn00737_c0), EC 4.3.1.19, 4.2.1.16
   L-Threonine → NH3 + 2-Oxobutyrate  (cytosol)